Pathway: Pentose phosphate pathway - Nanohaloarchaea archaeon SG9
KEGG pathway nac00030
Organism: Nanohaloarchaea archaeon SG9 (Prokaryotes > Archaea > Methanobacteriota > unclassified Nanohaloarchaea)
Genes are placed on KEGG's reference pathway by orthology. The organism may not use every step.
Class: Metabolism > Carbohydrate metabolism

The pentose phosphate pathway is a process of glucose turnover that produces NADPH as reducing equivalents and pentoses as essential parts of nucleotides. There are two different phases in the pathway. One is irreversible oxidative phase in which glucose-6P is converted to ribulose-5P by oxidative decarboxylation, and NADPH is generated. The other is reversible non-oxidative phase in which phosphorylated sugars are interconverted to generate xylulose-5P, ribulose-5P, and ribose-5P. Phosphoribosyl pyrophosphate (PRPP) formed from ribose-5P is an activated compound used in the biosynthesis of histidine and purine/pyrimidine nucleotides. This pathway map also shows the Entner-Doudoroff pathway where 6-P-gluconate is dehydrated and then cleaved into pyruvate and glyceraldehyde-3P.

Reactions:
  D-Fructose 6-phosphate <=> alpha-D-Glucose 6-phosphate. alpha-D-Glucose 6-phosphate <=> D-Fructose 6-phosphate (R13199, EC 5.3.1.9). Catalysed by glucose-6-phosphate isomerase: AQV86_01515.
  alpha-D-Glucose 6-phosphate <=> beta-D-Glucose 6-phosphate (R02739, EC 5.3.1.9). Catalysed by glucose-6-phosphate isomerase: AQV86_01515.
  D-Fructose 1,6-bisphosphate <=> D-Glyceraldehyde 3-phosphate. D-Fructose 1,6-bisphosphate <=> Glycerone phosphate + D-Glyceraldehyde 3-phosphate (R01068, EC 4.1.2.13). Catalysed by fructose-bisphosphate aldolase, class I: AQV86_01585.
  D-Fructose 1,6-bisphosphate => D-Fructose 6-phosphate. D-Fructose 1,6-bisphosphate + H2O <=> D-Fructose 6-phosphate + Orthophosphate (R00762, EC 3.1.3.11). Catalysed by fructose-1,6-bisphosphatase I: AQV86_01590.
  D-Fructose 6-phosphate => D-Fructose 1,6-bisphosphate. ADP + D-Fructose 6-phosphate <=> AMP + D-Fructose 1,6-bisphosphate (R05805, EC 2.7.1.146). Catalysed by ADP-dependent phosphofructokinase/glucokinase: AQV86_01495.
  alpha-D-Glucose 6-phosphate <=> beta-D-Fructose 6-phosphate (R02740, EC 5.3.1.9). Catalysed by glucose-6-phosphate isomerase: AQV86_01515.
  alpha-D-Ribose 1-phosphate <=> D-Ribose 5-phosphate (R01057, EC 5.4.2.2). Catalysed by phosphomannomutase / phosphoglucomutase: AQV86_00510, AQV86_01490.
